Organism: Ailuropoda melanoleuca. Proteins placed by automatic annotation (unreviewed entries).

Sub-pathway: tetrahydrobiopterin from 7,8-dihydroneopterin triphosphate
Step 1 of 3: 6-pyruvoyltetrahydropterin synthase (EC 4.2.3.12). Genes: PTS (G1LBC1)
  7,8-dihydroneopterin 3'-triphosphate = 6-pyruvoyl-5,6,7,8-tetrahydropterin + triphosphate + H(+) [RHEA:22048]

Not placed at a step:
Other members. Genes: ENSAMEG00000027043.1 (A0A7N5JEJ0), PTS (A0A7N5K6I2), ENSAMEG00000027637.1 (A0A7N5KA65)

Pathway: tetrahydrobiopterin biosynthesis (cofactor biosynthesis) in Ailuropoda melanoleuca.
